Target: Lamc2
Organism: Rattus norvegicus (translated from human by orthology)
Identifier: F1LRH4

Regulation collected from pathway and interaction resources:
- Mmp2 (72 kDa type IV collagenase) activates Lamc2 [SIGNOR; PMID 9211848]
- Signalling regulators without a cited paper, each activates Lamc2: Casp3, Casp7, Egf, Egfr, Prkca [Wang]
- A0A0G2JSI8 regulates transcription of Lamc2 [HTRIdb; PMID 20610535]
- Ctnnb1 induces transcription of Lamc2 [TFactS; PMID 11719433]
- E2f4 regulates transcription of Lamc2 [HTRIdb; PMID 17531812]
- Jun (Transcription factor Jun) induces transcription of Lamc2 [NTNU.Curated; PMID 10749670]
- Smad4 (SMAD family member 4) induces transcription of Lamc2 [ExTRI, NTNU.Curated; PMID 18664273]
- Zeb1 (Zinc finger E-box-binding homeobox 1) represses transcription of Lamc2 [DoRothEA-A, ENCODE-distal, HTRI, HTRIdb, TRRUST, DoRothEA confidence A; PMID 20729552]
- Binding partners, no direction known: A6JH29 [HPRD, NetPath, Wang; PMID 10964684, 12867433, 8143784]